# Valine, leucine and isoleucine degradation - Marivirga arenosa
KEGG pathway marp00280
Organism: Marivirga arenosa (Prokaryotes > Bacteria > Bacteroidota > Marivirga)
Genes are placed on KEGG's reference pathway by orthology. The organism may not use every step.
Only part of this genome's gene assignments is listed here.
Class: Metabolism > Amino acid metabolism

[Reactions]
* Enzyme N6-(dihydrolipoyl)lysine => Enzyme N6-(lipoyl)lysine. Enzyme N6-(dihydrolipoyl)lysine + NAD+ <=> Enzyme N6-(lipoyl)lysine + NADH + H+ (R07618, EC 1.8.1.4). Catalysed by dihydrolipoyl dehydrogenase: lpdA (QYS47_19995).
* (S)-Methylmalonyl-CoA <=> (R)-Methylmalonyl-CoA. (R)-Methylmalonyl-CoA <=> (S)-Methylmalonyl-CoA (R02765, EC 5.1.99.1). Catalysed by methylmalonyl-CoA/ethylmalonyl-CoA epimerase: mce (QYS47_08075).
* L-Leucine <=> 4-Methyl-2-oxopentanoate. L-Leucine + H2O + NAD+ <=> 4-Methyl-2-oxopentanoate + Ammonia + NADH + H+ (R01088, EC 1.4.1.9). Catalysed by leucine dehydrogenase: QYS47_09940.
* (S)-2-Methylbutanoyl-CoA => 2-Methylbut-2-enoyl-CoA. (S)-2-Methylbutanoyl-CoA + Acceptor <=> 2-Methylbut-2-enoyl-CoA + Reduced acceptor (R03172, EC 1.3.8.1). Catalysed by butyryl-CoA dehydrogenase: QYS47_12330.
* 2-Methylpropanoyl-CoA => 2-Methylprop-2-enoyl-CoA. 2-Methylpropanoyl-CoA + Acceptor <=> 2-Methylprop-2-enoyl-CoA + Reduced acceptor (R02661, EC 1.3.8.1). Catalysed by butyryl-CoA dehydrogenase: QYS47_12330.
* Acetoacetate <=> Acetoacetyl-CoA. Succinyl-CoA + Acetoacetate <=> Succinate + Acetoacetyl-CoA (R00410, EC 2.8.3.5). Catalysed by 3-oxoacid CoA-transferase: QYS47_02625.
* L-Valine <=> 3-Methyl-2-oxobutanoic acid. L-Valine + H2O + NAD+ <=> 3-Methyl-2-oxobutanoic acid + Ammonia + NADH + H+ (R01434, EC 1.4.1.9). Catalysed by leucine dehydrogenase: QYS47_09940.
